Glutathione biosynthesis in Bisbaumannia pacifica

Class: Sulfur metabolism. Proteins placed by automatic annotation (unreviewed entries).

Sub-pathway: glutathione from L-cysteine and L-glutamate
Step 1 of 2: glutamate--cysteine ligase (EC 6.3.2.2). Genes: gshA (HPA02_31580, A0A510XEC5)
  L-cysteine + L-glutamate + ATP = gamma-L-glutamyl-L-cysteine + ADP + phosphate + H(+) [RHEA:13285]
Step 2 of 2: glutathione synthase (EC 6.3.2.3). Genes: gshB (HPA02_34120, A0A510XCF4)
  gamma-L-glutamyl-L-cysteine + glycine + ATP = glutathione + ADP + phosphate + H(+) [RHEA:13557]
